(R)-pantothenate biosynthesis in Vagococcus salmoninarum

Class: Cofactor biosynthesis. Proteins placed by automatic annotation (unreviewed entries).

Sub-pathway: (R)-pantoate from 3-methyl-2-oxobutanoate
Step 2 of 2: 2-dehydropantoate 2-reductase (EC 1.1.1.169). Genes: CBF35_01080 (A0A429ZW94)
  (R)-pantoate + NADP(+) = 2-dehydropantoate + NADPH + H(+) [RHEA:16233]
